TRNA-queuosine biosynthesis in Photobacterium aphoticum

Class: tRNA modification. Proteins placed by automatic annotation (unreviewed entries).

Member: preQ1 synthase (EC 1.7.1.13). Genes: queF (ABT58_07615, A0A0J1GQ06)
  7-aminomethyl-7-carbaguanine + 2 NADP(+) = 7-cyano-7-carbaguanine + 2 NADPH + 3 H(+) [RHEA:13409]
Member: tRNA-guanosine(34) preQ1 transglycosylase (EC 2.4.2.29). Genes: tgt (ABT58_18160, A0A090RMA6)
  7-aminomethyl-7-carbaguanine + guanosine(34) in tRNA = 7-aminomethyl-7-carbaguanosine(34) in tRNA + guanine [RHEA:24104]
Member: S-adenosylmethionine:tRNA ribosyltransferase-isomerase (EC 2.4.99.17). Genes: queA (ABT58_18165, A0A090R0F0)
  7-aminomethyl-7-carbaguanosine(34) in tRNA + S-adenosyl-L-methionine = epoxyqueuosine(34) in tRNA + adenine + L-methionine + 2 H(+) [RHEA:32155]
Member: epoxyqueuosine reductase (EC 1.17.99.6). Genes: queG (ABT58_15840, A0A0J1GJ67)
  epoxyqueuosine(34) in tRNA + AH2 = queuosine(34) in tRNA + A + H2O [RHEA:32159]
